Upstream protein: A6J4Q8
Organism: Rattus norvegicus (translated from human by orthology)
Modification: phosphorylation
Evidence: text mining, prediction, high-throughput screens or automatic expansion of pathway diagrams; not curated as such by hand; the effect may be indirect

Proteins and sites reported downstream:
1. Erbb2: Tyr879 [REACH; PMID 22589274]